Regulon: Manes.05G130800 targets
Species: Manihot esculenta
Database: PlantRegMap
Method: promoter motif matches that lie in conserved elements or pass the FunTFBS conservation filter

Targets with a functional binding site (FunTFBS) (96):
Manes.11G016300, Manes.04G155600, Manes.11G076200, Manes.01G118100, Manes.02G119700, Manes.13G076000, Manes.09G033500, Manes.13G044000, Manes.14G096200, Manes.04G133500, Manes.08G003500, Manes.03G158600, Manes.07G123600, Manes.01G083800, Manes.18G006400, Manes.03G026700, Manes.03G199100, Manes.13G124300, Manes.01G192500, Manes.16G052500, Manes.01G243100, Manes.18G024300, Manes.04G083300, Manes.05G061600, Manes.03G087300,
Manes.09G133400, Manes.16G003800, Manes.14G152200, Manes.01G155100, Manes.09G120900, Manes.14G152400, Manes.11G024700, Manes.02G060400, Manes.11G107300, Manes.15G109100, Manes.11G116900, Manes.02G104000, Manes.01G014600, Manes.01G136200, Manes.08G097100, Manes.10G134900, Manes.12G146500, Manes.S048900, Manes.06G072200, Manes.09G141400, Manes.09G061400, Manes.03G125500, Manes.03G069700, Manes.01G210700, Manes.16G118800,
Manes.07G030400, Manes.15G100500, Manes.10G076300, Manes.09G133500, Manes.13G109700, Manes.17G082200, Manes.10G077500, Manes.17G049000, Manes.06G116300, Manes.06G075900, Manes.05G011300, Manes.08G166500, Manes.06G083700, Manes.09G131500, Manes.07G133500, Manes.09G123000, Manes.06G068300, Manes.04G004400, Manes.18G066200, Manes.08G166300, Manes.15G166500, Manes.18G078600, Manes.03G184400, Manes.13G115100, Manes.05G162800,
Manes.11G081600, Manes.05G112200, Manes.02G177400, Manes.05G041600, Manes.14G069700, Manes.S080600, Manes.S027500, Manes.15G055000, Manes.14G039100, Manes.13G073000, Manes.04G125500, Manes.14G157000, Manes.11G006800, Manes.05G100700, Manes.12G007000, Manes.04G080900, Manes.15G010400, Manes.17G078800, Manes.18G049800, Manes.05G145300, Manes.07G074700

Targets with a motif in a conserved element (524):
Manes.06G071300, Manes.09G104200, Manes.04G052100, Manes.05G018400, Manes.15G075300, Manes.18G027200, Manes.11G099200, Manes.10G064000, Manes.09G005900, Manes.18G054300, Manes.18G017400, Manes.03G159900, Manes.06G174100, Manes.01G186600, Manes.03G128800, Manes.11G020200, Manes.02G097500, Manes.18G093800, Manes.07G128500, Manes.01G270900, Manes.04G050900, Manes.14G169100, Manes.01G096100, Manes.11G131400, Manes.17G107800,
Manes.13G064500, Manes.05G188400, Manes.03G128500, Manes.01G238700, Manes.15G070600, Manes.S058700, Manes.04G061900, Manes.11G134600, Manes.12G048000, Manes.13G094400, Manes.11G143100, Manes.11G108500, Manes.15G079300, Manes.17G057800, Manes.12G097200, Manes.12G155600, Manes.07G094400, Manes.02G177600, Manes.13G100600, Manes.15G094500, Manes.04G042300, Manes.04G019900, Manes.02G146800, Manes.S083000, Manes.02G196400,
Manes.09G017500, Manes.05G195000, Manes.13G055500, Manes.03G209800, Manes.08G002600, Manes.15G100200, Manes.10G110500, Manes.03G000300, Manes.09G090600, Manes.11G098200, Manes.06G176400, Manes.16G045000, Manes.14G095100, Manes.17G050900, Manes.11G064200, Manes.13G017400, Manes.15G160700, Manes.03G137200, Manes.03G039500, Manes.16G031200, Manes.09G047400, Manes.17G099700, Manes.07G135200, Manes.07G071900, Manes.14G159700,
Manes.12G044100, Manes.14G126500, Manes.S086900, Manes.11G143200, Manes.01G116800, Manes.15G034800, Manes.02G082100, Manes.14G037600, Manes.03G156400, Manes.10G145300, Manes.17G056800, Manes.15G145900, Manes.12G101400, Manes.S074000, Manes.05G060500, Manes.10G049100, Manes.18G077700, Manes.04G028000, Manes.15G143200, Manes.15G037200, Manes.09G054200, Manes.15G091000, Manes.06G097500, Manes.07G072100, Manes.07G097400,
Manes.01G170800, Manes.05G170900, Manes.03G104500, Manes.14G001900, Manes.06G148400, Manes.12G135900, Manes.03G078000, Manes.01G043500, Manes.15G154100, Manes.15G149800, Manes.06G110600, Manes.01G122900, Manes.01G271800, Manes.04G088900, Manes.06G063800, Manes.11G148900, Manes.05G021900, Manes.14G054700, Manes.07G024900, Manes.08G023300, Manes.17G068800, Manes.03G186000, Manes.04G026400, Manes.15G151300, Manes.06G179300,
Manes.11G041200, Manes.16G059800, Manes.15G093000, Manes.03G082900, Manes.02G074600, Manes.14G007500, Manes.07G087200, Manes.03G074600, Manes.01G118300, Manes.09G167200, Manes.04G008200, Manes.01G007500, Manes.01G169900, Manes.05G188600, Manes.16G045100, Manes.15G124800, Manes.02G054900, Manes.01G143100, Manes.13G079600, Manes.07G042600, Manes.09G079300, Manes.01G145500, Manes.02G036000, Manes.18G087400, Manes.12G134400,
Manes.07G048200, Manes.03G091400, Manes.15G024300, Manes.S051800, Manes.14G042800, Manes.15G165700, Manes.04G034200, Manes.12G070000, Manes.06G134200, Manes.09G110100, Manes.07G003400, Manes.14G095400, Manes.12G060500, Manes.S059100, Manes.09G139300, Manes.03G021500, Manes.10G078700, Manes.14G016400, Manes.01G179500, Manes.02G008800, Manes.18G075800, Manes.01G094700, Manes.09G024400, Manes.S020800, Manes.07G122700,
Manes.13G045100, Manes.08G136100, Manes.18G055900, Manes.06G102700, Manes.12G006900, Manes.18G017600, Manes.S028000, Manes.05G059100, Manes.02G083400, Manes.11G114700, Manes.02G119800, Manes.14G019300, Manes.03G203600, Manes.09G150000, Manes.15G113700, Manes.06G163500, Manes.10G083900, Manes.10G031200, Manes.10G042600, Manes.11G143400, Manes.01G189400, Manes.15G191700, Manes.02G014500, Manes.04G124900, Manes.03G152800,
Manes.06G051600, Manes.05G104400, Manes.15G168800, Manes.09G003900, Manes.03G157900, Manes.01G265000, Manes.12G050100, Manes.16G118400, Manes.11G137600, Manes.05G192900, Manes.11G067400, Manes.16G012600, Manes.18G099500, Manes.15G025800, Manes.04G101300, Manes.05G044200, Manes.02G184600, Manes.14G004600, Manes.15G115300, Manes.S091000, Manes.12G017900, Manes.17G012200, Manes.01G106600, Manes.S099200, Manes.14G016500,
Manes.10G087600, Manes.04G033400, Manes.17G108500, Manes.10G009700, Manes.16G071100, Manes.03G169800, Manes.03G102400, Manes.01G093000, Manes.18G006300, Manes.03G195800, Manes.16G049100, Manes.02G216200, Manes.13G017300, Manes.03G182400, Manes.15G100300, Manes.01G029200, Manes.08G012100, Manes.06G031100, Manes.07G122600, Manes.03G026400, Manes.01G218900, Manes.04G018400, Manes.04G158000, Manes.03G206400, Manes.06G053600,
Manes.11G001600, Manes.S076700, Manes.03G181100, Manes.02G019900, Manes.09G067900, Manes.08G018900, Manes.14G073600, Manes.08G044900, Manes.11G014700, Manes.S072500, Manes.01G215600, Manes.09G090700, Manes.07G132700, Manes.06G023900, Manes.07G055000, Manes.08G051300, Manes.18G015300, Manes.18G106400, Manes.14G019400, Manes.14G089600, Manes.02G106600, Manes.01G041500, Manes.13G110500, Manes.16G093500, Manes.09G112800,
Manes.13G041000, Manes.08G028600, Manes.05G200500, Manes.17G013200, Manes.14G116000, Manes.06G127800, Manes.06G148700, Manes.17G059600, Manes.11G101000, Manes.18G127900, Manes.09G073300, Manes.07G011300, Manes.05G135200, Manes.01G093900, Manes.10G003700, Manes.18G023500, Manes.05G058000, Manes.02G010700, Manes.13G024500, Manes.10G036000, Manes.07G129400, Manes.11G124400, Manes.08G027500, Manes.03G016600, Manes.03G159500,
Manes.01G018600, Manes.14G037700, Manes.06G104900, Manes.02G095100, Manes.01G031800, Manes.S092600, Manes.01G222400, Manes.06G154700, Manes.04G127500, Manes.04G113100, Manes.05G141900, Manes.15G059000, Manes.01G128900, Manes.03G091200, Manes.04G159000, Manes.15G149100, Manes.14G002000, Manes.08G115900, Manes.15G163400, Manes.18G048800, Manes.01G043300, Manes.07G132300, Manes.02G062300, Manes.05G137100, Manes.18G095100,
Manes.14G171000, Manes.05G050900, Manes.07G000200, Manes.08G014500, Manes.12G109700, Manes.15G036100, Manes.17G107000, Manes.04G023900, Manes.01G216800, Manes.06G147700, Manes.11G097900, Manes.05G029400, Manes.08G135400, Manes.18G103200, Manes.03G041900, Manes.04G090700, Manes.02G087200, Manes.01G084300, Manes.03G000600, Manes.02G195300, Manes.17G123000, Manes.03G154400, Manes.03G104200, Manes.05G202900, Manes.01G034200,
Manes.06G131000, Manes.05G162200, Manes.15G154700, Manes.10G151100, Manes.02G036100, Manes.03G069800, Manes.13G021900, Manes.14G016800, Manes.17G080100, Manes.06G168600, Manes.11G137700, Manes.03G110800, Manes.10G015700, Manes.05G022100, Manes.05G028500, Manes.06G140900, Manes.05G065100, Manes.03G090800, Manes.02G168600, Manes.01G212900, Manes.03G122700, Manes.14G042900, Manes.02G218400, Manes.12G039000, Manes.06G131500,
Manes.12G040600, Manes.13G124200, Manes.14G151700, Manes.14G114100, Manes.04G140800, Manes.17G062700, Manes.01G026600, Manes.12G068400, Manes.12G134800, Manes.13G139400, Manes.09G172100, Manes.08G140600, Manes.06G134300, Manes.13G083100, Manes.14G139300, Manes.03G204600, Manes.12G012800, Manes.08G082000, Manes.01G053500, Manes.18G125200, Manes.01G041600, Manes.14G065500, Manes.05G070300, Manes.03G109300, Manes.11G078400,
Manes.01G168700, Manes.04G144300, Manes.03G207700, Manes.08G011700, Manes.05G066300, Manes.15G011800, Manes.01G141300, Manes.06G105000, Manes.11G025800, Manes.08G108900, Manes.01G190500, Manes.05G065700, Manes.06G088000, Manes.05G010700, Manes.18G093700, Manes.16G069300, Manes.04G101400, Manes.15G003500, Manes.05G161100, Manes.03G197100, Manes.17G038000, Manes.05G188900, Manes.14G024600, Manes.06G141500, Manes.15G130700,
Manes.10G031600, Manes.16G017800, Manes.08G172200, Manes.02G164300, Manes.02G163800, Manes.04G066800, Manes.04G163400, Manes.03G173700, Manes.01G042900, Manes.01G057600, Manes.03G115200, Manes.16G115600, Manes.14G057600, Manes.11G142500, Manes.12G119100, Manes.10G045800, Manes.01G003000, Manes.18G017500, Manes.05G158300, Manes.14G163400, Manes.04G099800, Manes.01G135500, Manes.09G111100, Manes.09G149900, Manes.08G014000,
Manes.12G076500, Manes.15G083600, Manes.03G103600, Manes.17G012300, Manes.10G117300, Manes.10G136100, Manes.01G222800, Manes.15G006000, Manes.14G058400, Manes.05G188500, Manes.03G123200, Manes.11G160900, Manes.08G127800, Manes.02G225900, Manes.S002100, Manes.17G027300, Manes.S005800, Manes.01G144800, Manes.02G107900, Manes.12G066300, Manes.07G023600, Manes.13G018000, Manes.06G077000, Manes.03G127400, Manes.02G163700,
Manes.05G055600, Manes.05G072500, Manes.11G081200, Manes.02G206900, Manes.09G100000, Manes.01G209800, Manes.01G044800, Manes.07G103100, Manes.01G273000, Manes.06G001600, Manes.09G047600, Manes.12G057600, Manes.04G157000, Manes.09G015200, Manes.07G060400, Manes.06G169900, Manes.13G050300, Manes.15G153900, Manes.17G094700, Manes.17G077300, Manes.06G137500, Manes.11G000100, Manes.04G000100, Manes.11G038600, Manes.12G082400,
Manes.14G122900, Manes.15G002700, Manes.09G051900, Manes.02G191100, Manes.06G170000, Manes.05G087800, Manes.15G057300, Manes.18G073300, Manes.10G019800, Manes.02G024700, Manes.01G054500, Manes.04G023600, Manes.11G143300, Manes.08G094200, Manes.03G062800, Manes.18G077900, Manes.08G089900, Manes.S027900, Manes.06G076000, Manes.14G084100, Manes.13G148700, Manes.13G084200, Manes.08G110100, Manes.17G029900
